Isopentenyl diphosphate biosynthesis via mevalonate pathway in Thermococcus thioreducens

Class: Isoprenoid biosynthesis. Proteins placed by automatic annotation (unreviewed entries).

Sub-pathway: isopentenyl diphosphate from (R)-mevalonate
Step 1 of 3: mevalonate kinase (EC 2.7.1.36). Genes: mvk (A3L14_02855, A0A0Q2XKR4)
  (R)-mevalonate + ATP = (R)-5-phosphomevalonate + ADP + H(+) [RHEA:17065]
